One subsystem of Lelliottia_amnigena_S20_bc20__testmultiplegenomes_RAST_fbamodel_SEED_model (TheMEMOLab/SalmonMicrobialGenomeAtlas_SMGA), a genome-scale metabolic model of Lelliottia amnigena: 4 reactions and 14 genes.
The model file names no subsystems; reactions are grouped by the subsystem or pathway that their identifiers have in BiGG, VMH, KEGG or MetaCyc, so a group may be only a fragment of its pathway.

- HCN + H2S2O3 ⇌ H+ + Sulfite + Thiocyanate in the cytosol_0. thiosulfate:cyanide sulfurtranserase (EC 2.8.1.1), encoded by (Lelliottia_amnigena_S20_bc20__testmultiplegenomes.RAST.CDS.7099 or Lelliottia_amnigena_S20_bc20__testmultiplegenomes.RAST.CDS.7097 or Lelliottia_amnigena_S20_bc20__testmultiplegenomes.RAST.CDS.7098) or Lelliottia_amnigena_S20_bc20__testmultiplegenomes.RAST.CDS.3702.
- 3 NADPH + 3 H+ + Sulfite → 3 H2O + 3 NADP + H2S in the cytosol_0. hydrogen-sulfide:NADP+ oxidoreductase (EC 1.8.1.2, 1.8.2.2), encoded by (Lelliottia_amnigena_S20_bc20__testmultiplegenomes.RAST.CDS.2648 or Lelliottia_amnigena_S20_bc20__testmultiplegenomes.RAST.CDS.2650 or Lelliottia_amnigena_S20_bc20__testmultiplegenomes.RAST.CDS.2649) and (Lelliottia_amnigena_S20_bc20__testmultiplegenomes.RAST.CDS.2647 or Lelliottia_amnigena_S20_bc20__testmultiplegenomes.RAST.CDS.2646).
- 3-phosphoadenylylsulfate + trdrd → Adenosine 3-5-bisphosphate + H+ + Sulfite + trdox in the cytosol_0. adenosine 3 5 bisphosphate sulfite oxidized thioredoxin oxidoreductase 3 phosphoadenosine 5 phosphosulfate forming (EC 1.8.4.8), encoded by (Lelliottia_amnigena_S20_bc20__testmultiplegenomes.RAST.CDS.2644 or Lelliottia_amnigena_S20_bc20__testmultiplegenomes.RAST.CDS.2645) or Lelliottia_amnigena_S20_bc20__testmultiplegenomes.RAST.CDS.4067.
- O2 + FMNH2 + methanesulfonate → H2O + FMN + Formaldehyde + H+ + Sulfite in the cytosol_0. FMNH2-dependent monooxygenase (methanesulfonate) (EC 1.14.14.34), encoded by Lelliottia_amnigena_S20_bc20__testmultiplegenomes.RAST.CDS.7565 or Lelliottia_amnigena_S20_bc20__testmultiplegenomes.RAST.CDS.7564.

Genes: Lelliottia_amnigena_S20_bc20__testmultiplegenomes.RAST.CDS.2648, Lelliottia_amnigena_S20_bc20__testmultiplegenomes.RAST.CDS.2650, Lelliottia_amnigena_S20_bc20__testmultiplegenomes.RAST.CDS.2649, Lelliottia_amnigena_S20_bc20__testmultiplegenomes.RAST.CDS.2647, Lelliottia_amnigena_S20_bc20__testmultiplegenomes.RAST.CDS.2646, Lelliottia_amnigena_S20_bc20__testmultiplegenomes.RAST.CDS.7099, Lelliottia_amnigena_S20_bc20__testmultiplegenomes.RAST.CDS.7097, Lelliottia_amnigena_S20_bc20__testmultiplegenomes.RAST.CDS.7098, Lelliottia_amnigena_S20_bc20__testmultiplegenomes.RAST.CDS.3702, Lelliottia_amnigena_S20_bc20__testmultiplegenomes.RAST.CDS.2644, Lelliottia_amnigena_S20_bc20__testmultiplegenomes.RAST.CDS.2645, Lelliottia_amnigena_S20_bc20__testmultiplegenomes.RAST.CDS.4067, Lelliottia_amnigena_S20_bc20__testmultiplegenomes.RAST.CDS.7565, Lelliottia_amnigena_S20_bc20__testmultiplegenomes.RAST.CDS.7564

Subsystem: Sulfur metabolism